MapMan bin: Photosynthesis > CAM/C4 photosynthesis > phosphoenolpyruvate (PEP) carboxylase activity
Species: Medicago truncatula
Database: MapMan bin assignment (PLAZA 5.0)
Identifier: 1.4.1
Parent bin: Photosynthesis > CAM/C4 photosynthesis
Child terms with annotated genes: Photosynthesis > CAM/C4 photosynthesis > phosphoenolpyruvate (PEP) carboxylase activity > PEP carboxylase (5); Photosynthesis > CAM/C4 photosynthesis > phosphoenolpyruvate (PEP) carboxylase activity > PEP carboxylase regulatory kinase (PPCK) (2)

Photosynthesis > CAM/C4 photosynthesis > phosphoenolpyruvate (PEP) carboxylase activity > PEP carboxylase (5):
Medtr0002s0890, Medtr2g076670, Medtr2g092930, Medtr4g079860, Medtr8g463920

Photosynthesis > CAM/C4 photosynthesis > phosphoenolpyruvate (PEP) carboxylase activity > PEP carboxylase regulatory kinase (PPCK) (2):
- Medtr1g080020
- Medtr7g116390
